2666183.42 (emmamglass/ProbioticsAndWomensHealth): Amino sugar and nucleotide sugar metabolism
Organism: Pseudomonas juntendi
10 reactions and 11 genes.
The model file names no subsystems; reactions are grouped by the subsystem or pathway that their identifiers have in BiGG, VMH, KEGG or MetaCyc, so a group may be only a fragment of its pathway.
Identifiers like psa:PST_1149 are KEGG genes, often of other species, which seem to stand in for this genome's matching genes.

reaction | equation | compartment | EC | gene rule | PMID
rxn02432_c: CDP-4-dehydro-3,6-dideoxy-D-glucose:NAD+ 3-oxydoreductase | CDP-4-dehydro-3,6-dideoxy-D-glucose + H2O + NAD <=> CDP-4-dehydro-6-deoxy-D-glucose + NADH + H+ | cytosol | 1.17.1.1 | psa:PST_1149 or ppg:PputGB1_5273 | -
rxn02433_c: CDP-4-dehydro-3,6-dideoxy-D-glucose:NADP+ 3-oxydoreductase | H2O + NADP + CDP-4-dehydro-3,6-dideoxy-D-glucose <=> NADPH + H+ + CDP-4-dehydro-6-deoxy-D-glucose | cytosol | 1.17.1.1 | psa:PST_1149 or ppg:PputGB1_5273 | -
rxn02285_c: UDP-N-acetylmuramate:NADP+ oxidoreductase | UDP-MurNAc + NADP <=> UDP-N-acetylglucosamine enolpyruvate + NADPH + H+ | cytosol | 1.1.1.158, 1.3.1.98 | ppud:DW66_1823 | -
rxn02284_c: UDP-N-acetylmuramate:NADP+ oxidoreductase | UDP-MurNAc + NAD <=> NADH + H+ + UDP-N-acetylglucosamine enolpyruvate | cytosol | 1.1.1.158, 1.3.1.98 | ppud:DW66_1823 | -
rxn32450_c: Phosphoglucosamine Mutase | D-Glucosamine phosphate <=> D-Glucosamine1-phosphate | cytosol | 5.4.2.10 | ppu:PP_4716 | -
rxn30020_c: Glucosamine-1-Phosphate N-Acetyltransferase | D-Glucosamine1-phosphate + Acetyl-CoA => CoA + H+ + N-Acetyl-D-glucosamine1-phosphate | cytosol | 2.3.1.157 | ppuh:B479_00155 | -
rxn30068_c: Udp-N-Acetylglucosamine Diphosphorylase | N-Acetyl-D-glucosamine1-phosphate + UTP <=> PPi + UDP-N-acetylglucosamine | cytosol | 2.7.7.23 | ppuh:B479_00155 | -
rxn00461_c: Phosphoenolpyruvate:Udp-N-Acetyl-D-Glucosamine 1-Carboxyvinyl-Transferase | UDP-N-acetylglucosamine + Phosphoenolpyruvate => UDP-N-acetylglucosamine enolpyruvate + Phosphate | cytosol | 2.5.1.7 | pen:PSEEN1105 or mpli:E1742_16830 | -
rxn16543_c: Udp-N-Acetylglucosamine Hydro-Lyase (Inverting; Udp-2-Acetamido-2,6-Dideoxy-Beta-L-Arabino-Hexos-4-Ulose-Forming) | UDP-N-acetylglucosamine => UDP-2-acetamido-2,6-dideoxy-beta-L-arabino-4-hexulose + H2O | cytosol | 4.2.1.115 | halp:DOS48_05285 | -
rxn15005_c: chitobiose N-acetylglucosaminohydrolase | Chitobiose + H2O <=> 2 N-Acetyl-beta-D-glucosamine | cytosol | 3.2.1.52 | pput:L483_07970 or aak:AA2016_0161 or aaxa:NCTC10138_00181 | -

Genes: psa:PST_1149, ppg:PputGB1_5273, ppud:DW66_1823, pen:PSEEN1105, mpli:E1742_16830, ppuh:B479_00155, halp:DOS48_05285, ppu:PP_4716, pput:L483_07970, aak:AA2016_0161, aaxa:NCTC10138_00181